# Cell cycle organisation > DNA replication > elongation > DNA polymerase alpha complex > primase component POLA4

Organism: Selaginella moellendorffii
Source: MapMan bin assignment (PLAZA 5.0)

Genes assigned to this bin (2):
- SMO361G0316
- SMO361G0219

Identifier: 13.2.3.1.4
Parent bin: Cell cycle organisation > DNA replication > elongation > DNA polymerase alpha complex
